# Metabolism of xenobiotics by cytochrome P450 - Microplitis demolitor
KEGG pathway mdl00980
Organism: Microplitis demolitor (Eukaryotes > Animals > Insects > Hymenoptera)
Projected from a reference pathway through KEGG orthologs, so not all of it need apply to this organism.
Class: Metabolism > Xenobiotics biodegradation and metabolism

Reactions:
  (1R,2S)-Naphthalene 1,2-oxide => (1R)-Hydroxy-(2R)-glutathionyl-1,2-dihydronaphthalene. (1R,2S)-Naphthalene 1,2-oxide + Glutathione <=> (1R)-Hydroxy-(2R)-glutathionyl-1,2-dihydronaphthalene (R07002, EC 2.5.1.18). Catalysed by glutathione S-transferase: 103569504, 103569505, 103571296, gfzf (103571561), 103576126, 103576127, 103576130, Mgstl (103576235), 103577336, 106693370; prostaglandin-H2 D-isomerase / glutathione transferase: GstS4 (103572445), 103573129, 103573157, 103573316, 106694009.
  1,2-Dihydronaphthalene-1,2-diol => Naphthalene-1,2-diol. 1,2-Dihydronaphthalene-1,2-diol + NADP+ <=> Naphthalene-1,2-diol + NADPH + H+ (R07015, EC 1.3.1.20). Catalysed by dihydrodiol dehydrogenase / D-xylose 1-dehydrogenase (NADP): 103578346.
  (1S,2R)-Naphthalene 1,2-oxide => (1R)-Glutathionyl-(2R)-hydroxy-1,2-dihydronaphthalene. (1S,2R)-Naphthalene 1,2-oxide + Glutathione <=> (1R)-Glutathionyl-(2R)-hydroxy-1,2-dihydronaphthalene (R07003, EC 2.5.1.18). Catalysed by glutathione S-transferase: 103569504, 103569505, 103571296, gfzf, 103576126, 103576127, 103576130, Mgstl, 103577336, 106693370; prostaglandin-H2 D-isomerase / glutathione transferase: GstS4, 103573129, 103573157, 103573316, 106694009.
  (1S,2R)-Naphthalene 1,2-oxide => (1S)-Hydroxy-(2S)-glutathionyl-1,2-dihydronaphthalene. (1S,2R)-Naphthalene 1,2-oxide + Glutathione <=> (1S)-Hydroxy-(2S)-glutathionyl-1,2-dihydronaphthalene (R07004, EC 2.5.1.18). Catalysed by glutathione S-transferase: 103569504, 103569505, 103571296, gfzf, 103576126, 103576127, 103576130, Mgstl, 103577336, 106693370; prostaglandin-H2 D-isomerase / glutathione transferase: GstS4, 103573129, 103573157, 103573316, 106694009.
  1-Nitronaphthalene-7,8-oxide => 1-Nitro-7-hydroxy-8-glutathionyl-7,8-dihydronaphthalene. 1-Nitronaphthalene-7,8-oxide + Glutathione <=> 1-Nitro-7-hydroxy-8-glutathionyl-7,8-dihydronaphthalene (R07023, EC 2.5.1.18). Catalysed by glutathione S-transferase: 103569504, 103569505, 103571296, gfzf, 103576126, 103576127, 103576130, Mgstl, 103577336, 106693370; prostaglandin-H2 D-isomerase / glutathione transferase: GstS4, 103573129, 103573157, 103573316, 106694009.
  1-Nitronaphthalene-7,8-oxide => 1-Nitro-7-glutathionyl-8-hydroxy-7,8-dihydronaphthalene. 1-Nitronaphthalene-7,8-oxide + Glutathione <=> 1-Nitro-7-glutathionyl-8-hydroxy-7,8-dihydronaphthalene (R07024, EC 2.5.1.18). Catalysed by glutathione S-transferase: 103569504, 103569505, 103571296, gfzf, 103576126, 103576127, 103576130, Mgstl, 103577336, 106693370; prostaglandin-H2 D-isomerase / glutathione transferase: GstS4, 103573129, 103573157, 103573316, 106694009.
  1-Nitronaphthalene-5,6-oxide => 1-Nitro-5-hydroxy-6-glutathionyl-5,6-dihydronaphthalene. 1-Nitronaphthalene-5,6-oxide + Glutathione <=> 1-Nitro-5-hydroxy-6-glutathionyl-5,6-dihydronaphthalene (R07025, EC 2.5.1.18). Catalysed by glutathione S-transferase: 103569504, 103569505, 103571296, gfzf, 103576126, 103576127, 103576130, Mgstl, 103577336, 106693370; prostaglandin-H2 D-isomerase / glutathione transferase: GstS4, 103573129, 103573157, 103573316, 106694009.
  1-Nitronaphthalene-5,6-oxide => 1-Nitro-5-glutathionyl-6-hydroxy-5,6-dihydronaphthalene. 1-Nitronaphthalene-5,6-oxide + Glutathione <=> 1-Nitro-5-glutathionyl-6-hydroxy-5,6-dihydronaphthalene (R07026, EC 2.5.1.18). Catalysed by glutathione S-transferase: 103569504, 103569505, 103571296, gfzf, 103576126, 103576127, 103576130, Mgstl, 103577336, 106693370; prostaglandin-H2 D-isomerase / glutathione transferase: GstS4, 103573129, 103573157, 103573316, 106694009.
  Bromobenzene-3,4-oxide => 3,4-Dihydro-3-hydroxy-4-S-glutathionyl bromobenzene. Bromobenzene-3,4-oxide + Glutathione <=> 3,4-Dihydro-3-hydroxy-4-S-glutathionyl bromobenzene (R07069, EC 2.5.1.18). Catalysed by glutathione S-transferase: 103569504, 103569505, 103571296, gfzf, 103576126, 103576127, 103576130, Mgstl, 103577336, 106693370; prostaglandin-H2 D-isomerase / glutathione transferase: GstS4, 103573129, 103573157, 103573316, 106694009.
  Bromobenzene-2,3-oxide => 2,3-Dihydro-2-S-glutathionyl-3-hydroxy bromobenzene. Bromobenzene-2,3-oxide + Glutathione <=> 2,3-Dihydro-2-S-glutathionyl-3-hydroxy bromobenzene (R07070, EC 2.5.1.18). Catalysed by glutathione S-transferase: 103569504, 103569505, 103571296, gfzf, 103576126, 103576127, 103576130, Mgstl, 103577336, 106693370; prostaglandin-H2 D-isomerase / glutathione transferase: GstS4, 103573129, 103573157, 103573316, 106694009.
  Benzo[a]pyrene-7,8-dihydrodiol => 7,8-Dihydro-7-hydroxy-8-S-glutathionyl-benzo[a]pyrene. Benzo[a]pyrene-7,8-dihydrodiol + Glutathione <=> 7,8-Dihydro-7-hydroxy-8-S-glutathionyl-benzo[a]pyrene + H2O (R07084, EC 2.5.1.18). Catalysed by glutathione S-transferase: 103569504, 103569505, 103571296, gfzf, 103576126, 103576127, 103576130, Mgstl, 103577336, 106693370; prostaglandin-H2 D-isomerase / glutathione transferase: GstS4, 103573129, 103573157, 103573316, 106694009.
  Benzo[a]pyrene-4,5-oxide => 4,5-Dihydro-4-hydroxy-5-S-glutathionyl-benzo[a]pyrene. Benzo[a]pyrene-4,5-oxide + Glutathione <=> 4,5-Dihydro-4-hydroxy-5-S-glutathionyl-benzo[a]pyrene (R07083, EC 2.5.1.18). Catalysed by glutathione S-transferase: 103569504, 103569505, 103571296, gfzf, 103576126, 103576127, 103576130, Mgstl, 103577336, 106693370; prostaglandin-H2 D-isomerase / glutathione transferase: GstS4, 103573129, 103573157, 103573316, 106694009.
  2,2-Dichloroacetaldehyde => S-(2,2-Dichloro-1-hydroxy)ethyl glutathione. 2,2-Dichloroacetaldehyde + Glutathione <=> S-(2,2-Dichloro-1-hydroxy)ethyl glutathione (R07091, EC 2.5.1.18). Catalysed by glutathione S-transferase: 103569504, 103569505, 103571296, gfzf, 103576126, 103576127, 103576130, Mgstl, 103577336, 106693370; prostaglandin-H2 D-isomerase / glutathione transferase: GstS4, 103573129, 103573157, 103573316, 106694009.
  1,1-Dichloroethylene epoxide => 2-(S-Glutathionyl)acetyl chloride. 1,1-Dichloroethylene epoxide + Glutathione <=> 2-(S-Glutathionyl)acetyl chloride + Hydrochloric acid (R07092, EC 2.5.1.18). Catalysed by glutathione S-transferase: 103569504, 103569505, 103571296, gfzf, 103576126, 103576127, 103576130, Mgstl, 103577336, 106693370; prostaglandin-H2 D-isomerase / glutathione transferase: GstS4, 103573129, 103573157, 103573316, 106694009.
  2-(S-Glutathionyl)acetyl chloride => 2-(S-Glutathionyl)acetyl glutathione. 2-(S-Glutathionyl)acetyl chloride + Glutathione <=> 2-(S-Glutathionyl)acetyl glutathione + Hydrochloric acid (R07094, EC 2.5.1.18). Catalysed by glutathione S-transferase: 103569504, 103569505, 103571296, gfzf, 103576126, 103576127, 103576130, Mgstl, 103577336, 106693370; prostaglandin-H2 D-isomerase / glutathione transferase: GstS4, 103573129, 103573157, 103573316, 106694009.
  Chloroacetyl chloride => S-(2-Chloroacetyl)glutathione. Chloroacetyl chloride + Glutathione <=> S-(2-Chloroacetyl)glutathione + Hydrochloric acid (R07093, EC 2.5.1.18). Catalysed by glutathione S-transferase: 103569504, 103569505, 103571296, gfzf, 103576126, 103576127, 103576130, Mgstl, 103577336, 106693370; prostaglandin-H2 D-isomerase / glutathione transferase: GstS4, 103573129, 103573157, 103573316, 106694009.
  Chloral hydrate => Trichloroacetate. Chloral hydrate + NAD+ <=> Trichloroacetate + NADH + H+ (R07104, EC 1.2.1.5). Catalysed by aldehyde dehydrogenase (NAD(P)+): Aldh-III (103569646).
  Chloral hydrate => Trichloroethanol. Chloral hydrate + NADH + H+ <=> Trichloroethanol + NAD+ + H2O (R07105, EC 1.1.1.1). Catalysed by S-(hydroxymethyl)glutathione dehydrogenase / alcohol dehydrogenase: Fdh (103576013).
  Trichloroethanol <=> Trichloroethanol glucuronide. Trichloroethanol + UDP-glucuronate <=> Trichloroethanol glucuronide + UDP (R07106, EC 2.4.1.17). Catalysed by glucuronosyltransferase: 103569853, 103570435, 103572035, 103574187, 103575605, 103579667.
  Trichloroethene => S-(1,2-Dichlorovinyl)glutathione. Trichloroethene + Glutathione <=> S-(1,2-Dichlorovinyl)glutathione + Hydrochloric acid (R07100, EC 2.5.1.18). Catalysed by glutathione S-transferase: 103569504, 103569505, 103571296, gfzf, 103576126, 103576127, 103576130, Mgstl, 103577336, 106693370; prostaglandin-H2 D-isomerase / glutathione transferase: GstS4, 103573129, 103573157, 103573316, 106694009.
  2-Bromoacetaldehyde => S-(Formylmethyl)glutathione. 2-Bromoacetaldehyde + Glutathione <=> S-(Formylmethyl)glutathione + Hydrobromic acid (R07116, EC 2.5.1.18). Catalysed by glutathione S-transferase: 103569504, 103569505, 103571296, gfzf, 103576126, 103576127, 103576130, Mgstl, 103577336, 106693370; prostaglandin-H2 D-isomerase / glutathione transferase: GstS4, 103573129, 103573157, 103573316, 106694009.
  1,2-Dibromoethane => Glutathione episulfonium ion. 1,2-Dibromoethane + Glutathione + H+ <=> Glutathione episulfonium ion + 2 Hydrobromic acid (R07113, EC 2.5.1.18). Catalysed by glutathione S-transferase: 103569504, 103569505, 103571296, gfzf, 103576126, 103576127, 103576130, Mgstl, 103577336, 106693370; prostaglandin-H2 D-isomerase / glutathione transferase: GstS4, 103573129, 103573157, 103573316, 106694009.
  Aflatoxin B1-exo-8,9-epoxide => Aflatoxin B1exo-8,9-epoxide-GSH. Aflatoxin B1-exo-8,9-epoxide + Glutathione <=> Aflatoxin B1exo-8,9-epoxide-GSH (R09409, EC 2.5.1.18). Catalysed by glutathione S-transferase: 103569504, 103569505, 103571296, gfzf, 103576126, 103576127, 103576130, Mgstl, 103577336, 106693370; prostaglandin-H2 D-isomerase / glutathione transferase: GstS4, 103573129, 103573157, 103573316, 106694009.
  Links 4-(Methylnitrosamino)-1-(3-pyridyl)-1-butanol and 4-(Methylnitrosamino)-1-(3-pyridyl)-1-butanol glucuronide. 4-(Methylnitrosamino)-1-(3-pyridyl)-1-butanol + UDP-glucuronate <=> 4-(Methylnitrosamino)-1-(3-pyridyl)-1-butanol glucuronide + UDP (R09426, EC 2.4.1.17). Catalysed by glucuronosyltransferase: 103569853, 103570435, 103572035, 103574187, 103575605, 103579667.
  Links 4-(Methylnitrosamino)-1-(3-pyridyl)-1-butanol and NNAL-N-glucuronide. 4-(Methylnitrosamino)-1-(3-pyridyl)-1-butanol + UDP-glucuronate <=> NNAL-N-glucuronide + UDP (R09427, EC 2.4.1.17). Catalysed by glucuronosyltransferase: 103569853, 103570435, 103572035, 103574187, 103575605, 103579667.
